Glycine, serine and threonine metabolism in Dialister sp. UBA1703 (metagenomic species pangenome msp_1153)
Subsystem of Gut microbiome atlas model msp_1153, a genome-scale metabolic model of Dialister sp. UBA1703 (metagenomic species pangenome msp_1153). It holds 19 reactions.
The model file names no subsystems; reactions are grouped by the subsystem or pathway that their identifiers have in BiGG, VMH, KEGG or MetaCyc, so a group may be only a fragment of its pathway.

1. ATP:L-aspartate 4-phosphotransferase, EC 2.7.2.4
   ATP + L-Aspartate + H+ ⇌ ADP + 4-Phospho-L-aspartate  (cytosol)

2. L-Aspartate-4-semialdehyde:NADP+ oxidoreductase (phosphorylating), EC 1.2.1.11
   NADP + Phosphate + L-Aspartate4-semialdehyde ⇌ NADPH + 4-Phospho-L-aspartate  (cytosol)

3. L-Cystathionine Lysteine-lyase (deaminating), EC 4.4.1.1
   H2O + Cystathionine ⇌ NH3 + L-Cysteine + 2-Oxobutyrate  (cytosol)

4. D-Glycerate:NADP+ 2-oxidoreductase, EC 1.1.1.26, 1.1.1.29, 1.1.1.81
   NADH + H+ + Hydroxypyruvate → NAD + Glycerate  (cytosol)

5. D-Glycerate:NADP+ 2-oxidoreductase, EC 1.1.1.79, 1.1.1.81
   NADPH + H+ + Hydroxypyruvate → NADP + Glycerate  (cytosol)

6. L-Homoserine:NAD+ oxidoreductase, EC 1.1.1.3
   NADH + H+ + L-Aspartate4-semialdehyde → NAD + L-Homoserine  (cytosol)

7. ATP:L-homoserine O-phosphotransferase, EC 2.7.1.39
   ATP + L-Homoserine → ADP + O-Phospho-L-homoserine  (cytosol)

8. O-Phospho-L-homoserine phospho-lyase (adding water), EC 4.2.3.1, 4.2.99.2
   H2O + O-Phospho-L-homoserine → Phosphate + H+ + L-Threonine  (cytosol)

9. L-Homoserine:NADP+ oxidoreductase, EC 1.1.1.3
   NADPH + H+ + L-Aspartate4-semialdehyde → NADP + L-Homoserine  (cytosol)

10. p-cumic alcohol:NAD+ oxidoreductase, EC 1.2.1.8
   H2O + NAD + Betaine aldehyde → NADH + 2 H+ + BET  (cytosol)

11. p-Cumic alcohol:NADP+ oxidoreductase, EC 1.2.1.8
   H2O + NADP + Betaine aldehyde → NADPH + 2 H+ + BET  (cytosol)

12. 3-Phosphoserine:2-oxoglutarate aminotransferase, EC 2.6.1.52
   2-Oxoglutarate + phosphoserine ⇌ L-Glutamate + 3-Phosphonooxypyruvate  (cytosol)

13. 3-Phospho-D-glycerate:NAD+ 2-oxidoreductase, EC 1.1.1.95
   NADH + H+ + 3-Phosphonooxypyruvate → NAD + 3-Phosphoglycerate  (cytosol)

14. L-Allothreonine acetaldehyde-lyase, EC 4.1.2.5
   L-Allothreonine → Glycine + Acetaldehyde  (cytosol)

15. L-Threonine acetaldehyde-lyase, EC 4.1.2.5
   Glycine + Acetaldehyde → L-Threonine  (cytosol)

16. 5,10-Methylenetetrahydrofolate:glycine hydroxymethyltransferase, EC 2.1.2.1
   H2O + Glycine + 5-10-Methylenetetrahydrofolate ⇌ L-Serine + Tetrahydrofolate  (cytosol)

17. L-serine ammonia-lyase, EC 4.2.1.13, 4.3.1.15, 4.3.1.17, 4.3.1.19
   L-Serine → NH3 + Pyruvate  (cytosol)

18. L-Serine hydro-lyase (adding indoleglycerol-phosphate), EC 4.2.1.20
   L-Serine + Indoleglycerol phosphate → H2O + L-Tryptophan + Glyceraldehyde3-phosphate  (cytosol)

19. CDPdiacylglycerol:L-serine 3-O-phosphatidyltransferase, EC 2.7.8.8
   L-Serine + CDP-diacylglycerol → CMP + H+ + ps_BS  (cytosol)